MapMan bin: Vesicle trafficking > post-Golgi trafficking > vesicle tethering > RAB-GTPase activation > RAB-GTPase-activating protein (RAB-GAP)
Species: Selaginella moellendorffii
Database: MapMan bin assignment (PLAZA 5.0)
Identifier: 22.3.4.2.1
Parent bin: Vesicle trafficking > post-Golgi trafficking > vesicle tethering > RAB-GTPase activation

Genes assigned to this bin (11):
- SMO116G0238
- SMO203G0129
- SMO228G0060
- SMO146G0212
- SMO367G0522
- SMO364G0786
- SMO011G0019
- SMO137G0381
- SMO358G0703
- SMO119G0184
- SMO364G0507
